A KEGG organism pathway
Organism: Pyrus communis (pear) (Eukaryotes > Plants > Eudicots > Rose family)
Derived from the reference map by orthology, which does not show that the pathway is active here.
Only part of this genome's gene assignments is listed here.

[Reaction sequence 1]
1) Propanoyl-CoA <=> Propenoyl-CoA. Propanoyl-CoA + Oxygen <=> Propenoyl-CoA + Hydrogen peroxide (R12356, EC 1.3.3.6). Catalysed by acyl-CoA oxidase: 137744262.
2) Propenoyl-CoA <=> 3-Hydroxypropionyl-CoA. 3-Hydroxypropionyl-CoA <=> Propenoyl-CoA + H2O (R03045, EC 4.2.1.17). Catalysed by enoyl-CoA hydratase: ECHIA (137732140).
3) 3-Hydroxypropionyl-CoA <=> 3-Hydroxypropanoate. 3-Hydroxypropanoate + CoA <=> 3-Hydroxypropionyl-CoA + H2O (R03158, EC 3.1.2.4). Catalysed by 3-hydroxyisobutyryl-CoA hydrolase: 137717285, 137719489, 137747048.
4) 3-Hydroxypropanoate <=> 3-Oxopropanoate. 3-Hydroxypropanoate + NAD+ <=> 3-Oxopropanoate + NADH + H+ (R01608, EC 1.1.1.59). Catalysed by 3-hydroxyisobutyrate/3-hydroxypropionate dehydrogenase: 137726290.
5) 3-Oxopropanoate => Acetyl-CoA. 3-Oxopropanoate + CoA + NAD+ <=> Acetyl-CoA + CO2 + NADH + H+ (R00705, EC 1.2.1.18, 1.2.1.27). Catalysed by malonate-semialdehyde dehydrogenase (acetylating) / methylmalonate-semialdehyde dehydrogenase: ALDH6B2 (137738970). Alternatively: 3-Oxopropanoate + CoA + NADP+ <=> Acetyl-CoA + CO2 + NADPH + H+ (R00706, EC 1.2.1.18). Catalysed by malonate-semialdehyde dehydrogenase (acetylating) / methylmalonate-semialdehyde dehydrogenase: ALDH6B2.

[Further reactions]
beta-Alanine => Pantothenate. ATP + (R)-Pantoate + beta-Alanine <=> AMP + Diphosphate + Pantothenate (R02473, EC 6.3.2.1). Catalysed by pantoate--beta-alanine ligase: 137727868.
L-Aspartate => beta-Alanine. L-Aspartate <=> beta-Alanine + CO2 (R00489, EC 4.1.1.15). Catalysed by glutamate decarboxylase: 137739920, 137740859.
Malonyl-CoA => Acetyl-CoA. Malonyl-CoA <=> Acetyl-CoA + CO2 (R00233, EC 4.1.1.9). Catalysed by malonyl-CoA decarboxylase: 137726043.
5,6-Dihydrouracil <=> 3-Ureidopropionate. 5,6-Dihydrouracil + H2O <=> 3-Ureidopropionate (R02269, EC 3.5.2.2). Catalysed by dihydropyrimidinase: PYD2 (137715536).
3-Ureidopropionate <=> beta-Alanine. 3-Ureidopropionate + H2O <=> beta-Alanine + CO2 + Ammonia (R00905, EC 3.5.1.6). Catalysed by beta-ureidopropionase: BETA-UP (137728958).
Spermine => Spermidine + 3-Aminopropanal. Spermine + Oxygen + H2O <=> Spermidine + 3-Aminopropanal + Hydrogen peroxide (R09076, EC 1.5.3.16). Catalysed by spermine oxidase: 137748343; polyamine oxidase: 137735559, 137746446.
3-Aminopropanal => beta-Alanine. 3-Aminopropanal + NAD+ + H2O <=> beta-Alanine + NADH + H+ (R00904, EC 1.2.1.3). Catalysed by aldehyde dehydrogenase (NAD+): 137712910, 137735443, 137736913, 137740965.
Spermidine => 1,3-Diaminopropane + 4-Aminobutyraldehyde. Spermidine + Oxygen + H2O <=> 1,3-Diaminopropane + 4-Aminobutyraldehyde + Hydrogen peroxide (R01914, EC 1.5.3.14). Catalysed by polyamine oxidase: 137735559, 137746446.
4-Aminobutyraldehyde => 4-Aminobutanoate. 4-Aminobutyraldehyde + NAD+ + H2O <=> 4-Aminobutanoate + NADH + H+ (R02549, EC 1.2.1.3). Catalysed by aldehyde dehydrogenase (NAD+): 137712910, 137735443, 137736913, 137740965.

Name of this pathway: beta-Alanine metabolism - Pyrus communis (pear)
KEGG pathway pcox00410
Class: Metabolism > Metabolism of other amino acids

[Modules complete in this genome]
Pyrimidine degradation, uracil => beta-alanine, thymine => 3-aminoisobutanoate (M00046)
